MapMan bin: Nutrient uptake > sulfur assimilation > sulfate assimilation
Species: Schrenkiella parvula
Database: MapMan bin assignment (PLAZA 5.0)
Identifier: 25.2.1
Parent bin: Nutrient uptake > sulfur assimilation
Child terms with annotated genes: Nutrient uptake > sulfur assimilation > sulfate assimilation > ATP sulfurylase (APS) (6); Nutrient uptake > sulfur assimilation > sulfate assimilation > adenosine phosphosulfate kinase (APK) (4); Nutrient uptake > sulfur assimilation > sulfate assimilation > (phospho)adenosine phosphosulfate reductase (APR) (3); Nutrient uptake > sulfur assimilation > sulfate assimilation > Fd-dependent sulfite reductase (SIR) (2)

Nutrient uptake > sulfur assimilation > sulfate assimilation > ATP sulfurylase (APS) (6):
- Sp1g17710
- Sp2g08590
- Sp3g20590
- Sp7g12780
- Sp7g12800
- SpUn0119_0010

Nutrient uptake > sulfur assimilation > sulfate assimilation > adenosine phosphosulfate kinase (APK) (4):
Sp2g29130, Sp3g27920, Sp7g35950, Sp3g02870

Nutrient uptake > sulfur assimilation > sulfate assimilation > (phospho)adenosine phosphosulfate reductase (APR) (3):
- Sp2g02490
- Sp6g04320
- Sp7g20180

Nutrient uptake > sulfur assimilation > sulfate assimilation > Fd-dependent sulfite reductase (SIR) (2):
Sp3g08840, Sp6g38190
